Pathway: Aminoacyl-tRNA biosynthesis - Baekduia sp. Peel2402
KEGG pathway baek00970
Organism: Baekduia sp. Peel2402
Derived from the reference map by orthology, which does not show that the pathway is active here.
Only part of this genome's gene assignments is listed here.
Class: Genetic Information Processing > Translation

Reactions
- L-Asparaginyl-tRNA(Asn) => L-Aspartyl-tRNA(Asn). L-Asparaginyl-tRNA(Asn) + L-Glutamate + Orthophosphate + ADP <=> L-Aspartyl-tRNA(Asn) + L-Glutamine + ATP + H2O (R04212, EC 6.3.5.6). Catalysed by aspartyl-tRNA(Asn)/glutamyl-tRNA(Gln) amidotransferase subunit B: gatB (ACT01A_03775).
- Glutaminyl-tRNA => L-Glutamyl-tRNA(Gln). Glutaminyl-tRNA + L-Glutamate + Orthophosphate + ADP <=> L-Glutamyl-tRNA(Gln) + L-Glutamine + ATP + H2O (R03905, EC 6.3.5.7). Catalysed by aspartyl-tRNA(Asn)/glutamyl-tRNA(Gln) amidotransferase subunit B: gatB.
- L-Glutamate => L-Glutamyl-tRNA(Glu). tRNA(Glu) + L-Glutamate + ATP <=> L-Glutamyl-tRNA(Glu) + Diphosphate + AMP (R05578, EC 6.1.1.17). Catalysed by glutamyl-tRNA synthetase: gluQRS (ACT01A_00190), gltX (ACT01A_03900).
